MapMan bin: Multi-process regulation > TOR (Target Of Rapamycin) signalling > TORC complex > regulatory component LST8
Species: Glycine max
Database: MapMan bin assignment (MapMan store resource 533)
Identifier: 27.10.1.3
Parent bin: Multi-process regulation > TOR (Target Of Rapamycin) signalling > TORC complex

Genes assigned to this bin (2):
- LOC100781599 (protein LST8 homolog)
- LOC100812024 (target of rapamycin complex subunit LST8-1)
